Chlorocyclohexane and chlorobenzene degradation - Halalkalibacter krulwichiae
KEGG pathway bkw00361
Organism: Halalkalibacter krulwichiae (Prokaryotes > Bacteria > Bacilli > Halalkalibacter)
The steps and any description are KEGG's general ones. This genome's genes are matched to them by orthology.
Class: Metabolism > Xenobiotics biodegradation and metabolism

[Reactions]
3-Chlorocatechol => 3-Chloro-2-hydroxymuconic semialdehyde. 3-Chlorocatechol + Oxygen <=> 3-Chloro-2-hydroxymuconic semialdehyde (R07827, EC 1.13.11.39). Catalysed by biphenyl-2,3-diol 1,2-dioxygenase: bphC (BkAM31D_08390).
3-Chloro-cis,cis-muconate => Protoanemonin. 3-Chloro-cis,cis-muconate <=> Protoanemonin + Hydrochloric acid + CO2 (R05390, EC 5.5.1.1). Catalysed by muconate cycloisomerase: catB (BkAM31D_16425).
4-Chlorocatechol => 5-Chloro-2-hydroxymuconic semialdehyde. 4-Chlorocatechol + Oxygen <=> 5-Chloro-2-hydroxymuconic semialdehyde (R05406, EC 1.13.11.2). Catalysed by catechol 2,3-dioxygenase: catE (BkAM31D_10420).
